AGORA2 Fusobacterium periodonticum ATCC 33693: Glycolysis/gluconeogenesis
Organism: Fusobacterium periodonticum ATCC 33693
28 reactions and 28 genes.

reaction | equation | compartment | EC | gene rule | PMID
ALDD2x: Aldehyde Dehydrogenase (Acetaldehyde, NAD) | Acetaldehyde + H2O + NAD+ → Acetate + 2 H+ + NADH | cytosol | 1.2.1.3, 1.2.1.5 | FUSPEROL_RS02250 [WP_039984136.1] | -
ACS: Acetyl Coenzyme A Synthetase | Acetate + ATP + CoA → Acetyl-CoA + AMP + Diphosphate | cytosol | 6.2.1.1 | - | -
ENO: Enolase | D-Glycerate 2-phosphate ⇌ H2O + Phosphoenolpyruvate | cytosol | 4.2.1.11 | 546275.3.997_3.peg | -
PYK: Pyruvate Kinase | ADP + H+ + Phosphoenolpyruvate → ATP + Pyruvate | cytosol | 2.7.1.40 | 546275.3.998_36.peg | -
LDH_L: L-Lactate Dehydrogenase | L-lactate + NAD+ ⇌ H+ + NADH + Pyruvate | cytosol | 1.1.1.27 | (FUSPEROL_RS10810 or FUSPEROL_RS10810 [WP_039984874.1]) or (FUSPEROL_RS10810 [WP_039984874.1] or FUSPEROL_RS10810) | -
PPDK: Pyruvate,phosphate dikinase. | ATP + phosphate + Pyruvate → AMP + H+ + Phosphoenolpyruvate + Diphosphate | cytosol | 2.7.9.1 | ppdK [FUSPEROL_RS04350] or ppdK [WP_005972242.1] | -
FRUK: fructose-1-phosphate kinase | ATP + D-Fructose 1-phosphate → ADP + D-Fructose 1,6-bisphosphate + H+ | cytosol | 2.7.1.56 | (unknown gene and (pfkB [FUSPEROL_RS02755] or pfkB [WP_039984172.1])) or (FUSPEROL_RS06925 or FUSPEROL_RS06925 [WP_039984589.1]) | -
FBA: Fructose-Bisphosphate Aldolase | D-Fructose 1,6-bisphosphate ⇌ Dihydroxyacetone phosphate + Glyceraldehyde 3-phosphate | cytosol | 4.1.2.13 | 546275.3.309_4.peg | -
TPI: Triose-Phosphate Isomerase | Dihydroxyacetone phosphate ⇌ Glyceraldehyde 3-phosphate | cytosol | 5.3.1.1 | 546275.3.1373_45.peg | -
GAPD: Glyceraldehyde-3-Phosphate Dehydrogenase | Glyceraldehyde 3-phosphate + NAD+ + phosphate ⇌ 3-Phospho-D-glyceroyl phosphate + H+ + NADH | cytosol | 1.2.1.12, 1.2.1.59 | 546275.3.73_11.peg | -
DPGM: Diphosphoglyceromutase | 3-Phospho-D-glyceroyl phosphate ⇌ 2,3-bisphosphonato-D-glycerate(5-) + H+ | cytosol | 5.4.2.4 | FUSPEROL_RS12005 | -
GAPD_NADP: D-Glyceraldehyde-3-phosphate:NADP+ oxidoreductase(phosphorylating) | Glyceraldehyde 3-phosphate + NADP+ + phosphate ⇌ 3-Phospho-D-glyceroyl phosphate + H+ + NADPH | cytosol | 1.2.1.13, 1.2.1.59 | 546275.3.964_12.peg | -
PGK: Phosphoglycerate Kinase | 3-Phospho-D-glycerate + ATP ⇌ 3-Phospho-D-glyceroyl phosphate + ADP | cytosol | 2.7.2.3 | 546275.3.75_30.peg | -
FBP: Fructose-Bisphosphatase | D-Fructose 1,6-bisphosphate + H2O → D-Fructose 6-phosphate + phosphate | cytosol | 3.1.3.11 | 546275.3.2266_10.peg or 546275.3.725_9.peg | -
G6PI3: beta-D-Glucose 6-phosphate ketol-isomerase | beta-D-glucose 6-phosphate ⇌ D-Fructose 6-phosphate | cytosol | 5.3.1.9 | FUSPEROL_RS05240 or FUSPEROL_RS05240 [WP_039984398.1] | -
PFK: Phosphofructokinase | ATP + D-Fructose 6-phosphate → ADP + D-Fructose 1,6-bisphosphate + H+ | cytosol | 2.7.1.11 | 546275.3.542_22.peg | -
PGI: Glucose-6-Phosphate Isomerase | D-Glucose 6-phosphate ⇌ D-Fructose 6-phosphate | cytosol | 5.3.1.9 | 546275.3.1027_27.peg | -
GALM1r: aldose 1-epimerase (glucose), reversible | beta D-glucose ⇌ D-glucose | cytosol | 5.1.3.3 | FUSPEROL_RS04805 | -
HEX1: Hexokinase (D-Glucose:ATP) | ATP + D-glucose → ADP + D-Glucose 6-phosphate + H+ | cytosol | 2.7.1.1, 2.7.1.2 | FUSPEROL_RS11275 [WP_005975446.1] | -
G6PI: alpha-D-Glucose 6-phosphate ketol-isomerase | D-Glucose 6-phosphate ⇌ beta-D-glucose 6-phosphate | cytosol | 5.3.1.9 | FUSPEROL_RS05240 or FUSPEROL_RS05240 [WP_039984398.1] | -
PGMT: Phosphoglucomutase | D-Glucose 1-phosphate ⇌ D-Glucose 6-phosphate | cytosol | 5.4.2.2, 5.4.2.5, 5.4.2.8 | WP_039985006.1 or FUSPEROL_RS12005 | -
GLGC: glucose-1-phosphate adenylyltransferase | ATP + D-Glucose 1-phosphate + H+ → ADP alpha-D-glucoside(2-) + Diphosphate | cytosol | 2.7.7.27 | glgD [FUSPEROL_RS11040] and (FUSPEROL_RS11045 or FUSPEROL_RS11045 [WP_005975325.1]) | -
HEXb: ATPD-glucose 6-phosphotransferase | ATP + beta D-glucose → ADP + beta-D-glucose 6-phosphate + H+ | cytosol | 2.7.1.1 | FUSPEROL_RS11275 [WP_005975446.1] | -
PDHc: pyruvate dehydrogenase (dihydrolipoamide dehydrogenase) | dihydrolipoamide + NAD+ → H+ + lipoamide + NADH | cytosol | 1.8.1.4 | FUSPEROL_RS08810 | -
PFK_2: Phosphofructokinase | ATP + D-Tagatose 6-phosphate → ADP + H+ + D-Tagatose 1,6-biphosphate | cytosol | 2.7.1.11 | (unknown gene and (pfkB [WP_039984172.1] or pfkB [FUSPEROL_RS02755])) or (pfkA [FUSPEROL_RS01400] or pfkA [WP_039984082.1]) or ispE [WP_005972590.1] or (FUSPEROL_RS06925 [WP_039984589.1] or FUSPEROL_RS06925) | -
PGM: Phosphoglycerate Mutase | D-Glycerate 2-phosphate ⇌ 3-Phospho-D-glycerate | cytosol | 5.4.2.1, 5.4.2.11, 5.4.2.12 | 546275.3.1667_33.peg | -
GLY3PPH: D-Glycerate-3-phosphate phosphohydrolase | 3-Phospho-D-glycerate + H2O → D-glycerate + phosphate | cytosol | - | FUSPEROL_RS08010 [WP_005973815.1] | -
r0392: D-Glyceraldehyde:NAD+ Oxidoreductase Ec:1.2.1.3 | D-Glyceraldehyde + H2O + NAD+ ⇌ D-glycerate + 2 H+ + NADH | cytosol | 1.2.1.3 | FUSPEROL_RS02250 [WP_039984136.1] | -

Genes: FUSPEROL_RS02250, FUSPEROL_RS12005, 546275.3.997_3.peg, 546275.3.309_4.peg, 546275.3.2266_10.peg, 546275.3.725_9.peg, pfkB, FUSPEROL_RS06925, FUSPEROL_RS05240, FUSPEROL_RS04805, 546275.3.73_11.peg, 546275.3.964_12.peg, glgD, FUSPEROL_RS11045, FUSPEROL_RS08010, FUSPEROL_RS11275, FUSPEROL_RS10810, FUSPEROL_RS08810, 546275.3.542_22.peg, pfkA, ispE, 546275.3.1027_27.peg, 546275.3.75_30.peg, 546275.3.1667_33.peg, WP_039985006.1, ppdK, 546275.3.998_36.peg, 546275.3.1373_45.peg